One subsystem of Path2Models BMID000000140638, a genome-scale metabolic model of Nematostella vectensis: 3 reactions and 4 genes.
The model assigns no subsystems; reactions are grouped by the KEGG pathway of their KEGG reaction, so a group may be only a fragment of its pathway. Arrows are two-way because the pipeline did not curate directions.

1. L-Glutamine amidohydrolase, EC 1.4.1.13, 1.4.7.1, 3.5.1.2, 3.5.1.38, 4.3.3.6, 6.3.5.4, 6.3.5.5
   H2O + L-glutamine zwitterion ⇌ NH4(+) + L-glutamate  (intracellular)
   Genes: NEMVE_v1g243257

2. L-glutamate:NAD+ oxidoreductase (deaminating), EC 1.4.1.2, 1.4.1.3, 1.4.1.4
   H2O + NAD(+) + L-glutamate ⇌ H(+) + NADH(2-) + NH4(+) + 2-oxoglutarate  (intracellular)
   Genes: NEMVE_v1g169502 or NEMVE_v1g243194 or NEMVE_v1g168875

3. L-Glutamate:NADP+ oxidoreductase (deaminating), EC 1.4.1.13, 1.4.1.2, 1.4.1.3, 1.4.1.4
   H2O + NADP(+) + L-glutamate ⇌ H(+) + NH4(+) + 2-oxoglutarate + NADPH  (intracellular)
   Genes: NEMVE_v1g169502 or NEMVE_v1g243194 or NEMVE_v1g168875

Genes: NEMVE_v1g169502, NEMVE_v1g243194, NEMVE_v1g168875, NEMVE_v1g243257

Subsystem: D-Glutamine and D-glutamate metabolism